Osmoregulated periplasmic glucan (OPG) biosynthesis in Ancylobacter pratisalsi

Class: Glycan metabolism. Proteins placed by automatic annotation (unreviewed entries).

Other members. Genes: G3A50_18475 (A0A6P1YTI9), mdoH (G3A50_18480, A0A6P1YTS6)
